EMBL GEMs Mycobacterium insubricum DSM 45130: Alternate Carbon Metabolism
Organism: Mycobacterium insubricum DSM 45130
70 reactions and 55 genes.
The model file names no subsystems; reactions are grouped by the subsystem or pathway that their identifiers have in BiGG, VMH, KEGG or MetaCyc, so a group may be only a fragment of its pathway.

1. S-Propane-1,2-diol facilitated transport
   (S)-Propane-1,2-diol [extracellular space] ⇌ (S)-Propane-1,2-diol [cytosol]

2. 3-hydroxycinnamate hydroxylase, EC 1.14.13.127
   3-hydroxycinnamic acid + H+ + NADH + O2 → 2,3-dihydroxicinnamic acid + H2O + NAD+  (cytosol)
   Genes: WP_083033279.1

3. 2,3-dihydroxycinnamate 1,2-dioxygenase, EC 1.13.11.16
   2,3-dihydroxicinnamic acid + O2 → H+ + 2-hydroxy-6-ketononatrienedioate  (cytosol)
   Genes: WP_083033281.1

4. 2-hydroxy-6-ketononotrienedioate hydrolase, EC 3.7.1.14
   H2O + 2-hydroxy-6-ketononatrienedioate → Fumarate + H+ + 2-Oxopent-4-enoate  (cytosol)
   Genes: WP_083032207.1

5. 2-oxopent-4-enoate hydratase, EC 4.2.1.80
   H2O + 2-Oxopent-4-enoate → 4-Hydroxy-2-oxopentanoate  (cytosol)
   Genes: WP_083030909.1

6. 4-hydroxy-2-oxopentanoate aldolase, EC 4.1.3.39
   4-Hydroxy-2-oxopentanoate → Acetaldehyde + Pyruvate  (cytosol)
   Genes: WP_083030912.1

7. Aldehyde dehydrogenase (acetaldehyde, NAD), EC 1.2.1.5
   Acetaldehyde + H2O + NAD+ → Acetate + 2 H+ + NADH  (cytosol)
   Genes: WP_083029627.1 or WP_083030576.1 or WP_083030954.1 or WP_083032370.1 or WP_083032739.1 or WP_083033519.1

8. Aldehyde dehydrogenase (acetaldehyde, NADP), EC 1.2.1.5
   Acetaldehyde + H2O + NADP+ → Acetate + 2 H+ + NADPH  (cytosol)
   Genes: WP_083032739.1

9. Methylisocitrate lyase, EC 4.1.3.30
   Methylisocitrate ⇌ Pyruvate + Succinate  (cytosol)
   Genes: WP_083030794.1

10. 3-(3-hydroxy-phenyl)propionate hydroxylase, EC 1.14.13.127
   3-(3-hydroxy-phenyl)propionate + H+ + NADH + O2 → 3-(2,3-Dihydroxyphenyl)propanoate + H2O + NAD+  (cytosol)
   Genes: WP_083033279.1

11. 2,3-dihydroxypheylpropionate 1,2-dioxygenase, EC 1.13.11.16
   3-(2,3-Dihydroxyphenyl)propanoate + O2 → H+ + 2-Hydroxy-6-oxonona-2,4-diene-1,9-dioate  (cytosol)
   Genes: WP_083033281.1

12. 2-hydroxy-6-ketonona-2,4-dienedioic acid hydrolase, EC 3.7.1.14
   H2O + 2-Hydroxy-6-oxonona-2,4-diene-1,9-dioate → H+ + 2-Oxopent-4-enoate + Succinate  (cytosol)
   Genes: WP_083032207.1

13. N-acetylglucosamine-6-phosphate deacetylase, EC 3.5.1.25
   N-Acetyl-D-glucosamine 6-phosphate + H2O → Acetate + D-Glucosamine 6-phosphate  (cytosol)
   Genes: WP_083031261.1

14. Alcohol dehydrogenase (methanol), EC 1.1.1.244
   Methanol + NAD+ ⇌ Formaldehyde + H+ + NADH  (cytosol)
   Genes: WP_083033935.1

15. Alcohol dehydrogenase (glycerol), EC 1.1.1.72
   D-Glyceraldehyde + H+ + NADH ⇌ Glycerol + NAD+  (cytosol)
   Genes: WP_083029628.1 or WP_083030882.1

16. Glycerol kinase, EC 2.7.1.30
   ATP + Glycerol → ADP + Glycerol 3-phosphate + H+  (cytosol)
   Genes: WP_083033456.1

17. Alcohol dehydrogenase (butanol), EC 1.1.1, 1.1.1.-
   NAD+ + Butanol ⇌ Butanal + H+ + NADH  (cytosol)
   Genes: WP_083033935.1

18. Aldehyde dehydrogenase (butanal, NAD)
   Butanal + H2O + NAD+ → Butyrate (n-C4:0) + 2 H+ + NADH  (cytosol)
   Genes: WP_083030954.1

19. Aldehyde dehydrogenase (phenylacetaldehyde, NAD), EC 1.2.1.5
   H2O + NAD+ + Phenylacetaldehyde ⇌ 2 H+ + NADH + Phenylacetic acid  (cytosol)
   Genes: WP_083030576.1

20. Phenylacetate-CoA ligase, EC 6.2.1.30
   ATP + CoA + Phenylacetic acid → AMP + Phenylacetyl-CoA + Diphosphate  (cytosol)
   Genes: WP_083031976.1

21. Ring 1,2-phenylacetyl-CoA epoxidase (NADPH)
   H+ + NADPH + O2 + Phenylacetyl-CoA → H2O + NADP+ + Ring 1,2-epoxyphenylacetyl-CoA  (cytosol)

22. Ring 1,2-epoxyphenylacetyl-CoA isomerase (oxepin-CoA forming)
   Ring 1,2-epoxyphenylacetyl-CoA ⇌ 2-oxepin-2(3H)-ylideneacetyl-CoA  (cytosol)
   Genes: WP_083030417.1

23. Oxepin-CoA hydrolase/ 3-oxo-5,6-dehydrosuberyl-CoA semialdehyde dehydrogenase (NADP+)
   2-oxepin-2(3H)-ylideneacetyl-CoA + 2 H2O + NADP+ → 3-oxo-5,6-dehydrosuberyl-CoA + 2 H+ + NADPH  (cytosol)
   Genes: WP_083030356.1

24. 3-oxo-5,6-dehydrosuberyl-CoA thiolase, EC 2.3.1.223
   3-oxo-5,6-dehydrosuberyl-CoA + CoA → 2,3-dehydroadipyl-CoA + Acetyl-CoA  (cytosol)
   Genes: WP_083029321.1 and WP_083030417.1

25. 2,3-dehydroadipyl-CoA hydratase, EC 4.2.1.17
   2,3-dehydroadipyl-CoA + H2O ⇌ (3S)-3-Hydroxyadipyl-CoA  (cytosol)
   Genes: WP_083031038.1

26. 3-hydroxyadipyl-CoA dehydrogenase (NAD+), EC 1.1.1.35
   (3S)-3-Hydroxyadipyl-CoA + NAD+ ⇌ H+ + NADH + 3-Oxoadipyl-CoA  (cytosol)

27. Aldehyde dehydrogenase (propanal, NADP)
   H2O + NADP+ + Propanal → 2 H+ + NADPH + Propionate (n-C3:0)  (cytosol)
   Genes: WP_083032739.1

28. Allantoate amidohydrolase, EC 3.5.3.9
   Allantoate + 2 H+ + 2 H2O → CO2 + 2 Ammonium + (-)-Ureidoglycolate  (cytosol)

29. Arginine deiminase, EC 3.5.3.6
   L-Arginine + H2O → L-Citrulline + Ammonium  (cytosol)
   Genes: WP_083029387.1

30. Galactitol-1-phosphate dehydrogenase, EC 1.1.1.251, 1.1.1.
   Galactitol 1-phosphate + NAD+ ⇌ H+ + NADH + D-Tagatose 6-phosphate  (cytosol)

31. Phosphofructokinase, EC 2.7.1.56
   ATP + D-Tagatose 6-phosphate → ADP + H+ + D-Tagatose 1,6-biphosphate  (cytosol)
   Genes: WP_083030958.1

32. Tagatose-bisphosphate aldolase, EC 4.1.2.40
   D-Tagatose 1,6-biphosphate ⇌ Dihydroxyacetone phosphate + Glyceraldehyde 3-phosphate  (cytosol)

33. Gluconokinase, EC 2.7.1.12
   ATP + D-Gluconate → 6-Phospho-D-gluconate + ADP + H+  (cytosol)
   Genes: WP_083031977.1

34. Hexokinase (D-fructose:ATP), EC 2.7.1.4
   ATP + D-Fructose → ADP + D-Fructose 6-phosphate + H+  (cytosol)
   Genes: WP_083033934.1

35. Mannose-6-phosphate isomerase, EC 5.3.1.8
   D-Mannose 6-phosphate ⇌ D-Fructose 6-phosphate  (cytosol)
   Genes: WP_083032683.1

36. Hydroxypyruvate isomerase, EC 5.3.1.22
   Hydroxypyruvate ⇌ 2-Hydroxy-3-oxopropanoate  (cytosol)

37. Tartronate semialdehyde reductase, EC 1.1.1.60
   2-Hydroxy-3-oxopropanoate + H+ + NADH ⇌ (R)-Glycerate + NAD+  (cytosol)
   Genes: WP_083032309.1 or WP_083032311.1

38. Lactaldehyde dehydrogenase, EC 1.2.1.22
   H2O + L-Lactaldehyde + NAD+ → 2 H+ + L-Lactate + NADH  (cytosol)
   Genes: WP_083029628.1 or WP_083030954.1 or WP_083032739.1

39. 2-methylcitrate synthase, EC 2.3.3.5
   H2O + Oxaloacetate + Propanoyl-CoA → 2-Methylcitrate + CoA + H+  (cytosol)

40. 2-methylcitrate dehydratase, EC 4.2.1.79
   2-Methylcitrate → Cis-2-Methylaconitate + H2O  (cytosol)
   Genes: WP_083030796.1

41. 2-methylisocitrate dehydratase, EC 4.2.1.99
   Cis-2-Methylaconitate + H2O ⇌ Methylisocitrate  (cytosol)

42. Methylmalonyl-CoA mutase, EC 5.4.99.2
   Succinyl-CoA → (R)-Methylmalonyl-CoA  (cytosol)
   Genes: WP_083030464.1 and WP_083030508.1

43. Methylmalonyl-CoA epimerase, EC 5.1.99.1
   (R)-Methylmalonyl-CoA ⇌ (S)-Methylmalonyl-CoA  (cytosol)
   Genes: WP_083031772.1 or WP_083033400.1

44. Phosphoglycolate phosphatase, EC 3.1.3.18
   2-Phosphoglycolate + H2O → Glycolate + Phosphate  (cytosol)
   Genes: WP_083031902.1

45. Glycolate oxidase
   Glycolate + Ubiquinone-8 → Glyoxylate + Ubiquinol-8  (cytosol)
   Genes: WP_083029210.1

46. Glycolate oxidase
   Glycolate + Menaquinone 8 → Glyoxylate + Menaquinol 8  (cytosol)
   Genes: WP_083029210.1

47. Glycolate oxidase
   2-Demethylmenaquinone 8 + Glycolate → 2-Demethylmenaquinol 8 + Glyoxylate  (cytosol)
   Genes: WP_083029210.1

48. Phosphoglucomutase, EC 5.4.2.5
   D-Glucose 1-phosphate ⇌ D-Glucose 6-phosphate  (cytosol)
   Genes: WP_083029468.1

49. Alpha,alpha-trehalose-phosphate synthase (UDP-forming), EC 2.4.1.15
   D-Glucose 6-phosphate + UDPglucose → H+ + Alpha,alpha'-Trehalose 6-phosphate + UDP  (cytosol)
   Genes: WP_083032078.1

50. Trehalose-6-phosphate hydrolase, EC 3.2.1.93
   H2O + Alpha,alpha'-Trehalose 6-phosphate → D-Glucose 6-phosphate + D-Glucose  (cytosol)
   Genes: WP_083033395.1

51. Trehalose-phosphatase, EC 3.1.3.12
   H2O + Alpha,alpha'-Trehalose 6-phosphate → Phosphate + Trehalose  (cytosol)
   Genes: WP_083032225.1

52. Maltose trehalose isomerase, EC 5.4.99.16
   Trehalose ⇌ Maltose  (cytosol)
   Genes: WP_083032443.1 or WP_083032449.1

53. Amylomaltase (maltotriose), EC 2.4.1.25
   Maltose + Maltotriose → D-Glucose + Maltotetraose  (cytosol)
   Genes: WP_083028997.1

54. Amylomaltase (maltotetraose), EC 2.4.1.25
   Maltose + Maltotetraose → D-Glucose + Maltopentaose  (cytosol)
   Genes: WP_083028997.1

55. Amylomaltase (maltopentaose), EC 2.4.1.25
   Maltose + Maltopentaose → D-Glucose + Maltohexaose  (cytosol)
   Genes: WP_083028997.1

56. Amylomaltase (maltohexaose), EC 2.4.1.25
   Maltose + Maltohexaose → D-Glucose + Maltoheptaose  (cytosol)
   Genes: WP_083028997.1

57. Maltodextrin glucosidase (maltoheptaose), EC 3.2.1.20
   H2O + Maltoheptaose → D-Glucose + Maltohexaose  (cytosol)
   Genes: WP_083028964.1

58. Maltodextrin glucosidase (maltohexaose), EC 3.2.1.20
   H2O + Maltohexaose → D-Glucose + Maltopentaose  (cytosol)
   Genes: WP_083028964.1

59. Maltodextrin glucosidase (maltopentaose), EC 3.2.1.74
   H2O + Maltopentaose → D-Glucose + Maltotetraose  (cytosol)
   Genes: WP_083028964.1

60. Maltodextrin glucosidase (maltotetraose)
   H2O + Maltotetraose → D-Glucose + Maltotriose  (cytosol)
   Genes: WP_083028964.1

61. Maltodextrin glucosidase (maltotriose), EC 3.2.1.20
   H2O + Maltotriose → D-Glucose + Maltose  (cytosol)
   Genes: WP_083028964.1

62. Phosphomannomutase, EC 5.4.2.8
   D-Mannose 1-phosphate ⇌ D-Mannose 6-phosphate  (cytosol)
   Genes: WP_083031004.1 or WP_083032687.1 or WP_083032749.1

63. Mannose 6-phosphate phosphatase
   H2O + D-Mannose 6-phosphate → D-Mannose + Phosphate  (cytosol)
   Genes: WP_083029066.1

64. Hexokinase (D-mannose:ATP), EC 2.7.1.7
   ATP + D-Mannose → ADP + H+ + D-Mannose 6-phosphate  (cytosol)

65. Ribokinase, EC 2.7.1.15
   ATP + D-Ribose → ADP + H+ + Alpha-D-Ribose 5-phosphate  (cytosol)

66. Taurine dioxygenase, EC 1.14.11.17
   2-Oxoglutarate + O2 + Taurine → Aminoacetaldehyde + CO2 + H+ + Sulfite + Succinate  (cytosol)
   Genes: WP_083031954.1

67. UDPglucose 4-epimerase, EC 5.1.3.2
   UDPglucose ⇌ UDPgalactose  (cytosol)
   Genes: WP_083029271.1 or WP_083030445.1 or WP_083031500.1 or WP_083031760.1

68. 3-methyl-2-oxopentanoate dehydrogenase (ferredoxin)
   (S)-3-Methyl-2-oxopentanoate + CoA + Ferredoxin (oxidized form 4:2) ⇌ CO2 + H+ + 2-Methylbutanoyl-CoA + Ferredoxin (reduced form 4:2)  (cytosol)

69. Formyl-CoA Transferase, EC 2.8.3.16
   Formyl-CoA + Oxalate ⇌ Formate + Oxalyl-CoA  (cytosol)
   Genes: WP_083030307.1 or WP_083030450.1

70. Oxalyl-CoA decarboxylase, EC 4.1.1.8
   H+ + Oxalyl-CoA → CO2 + Formyl-CoA  (cytosol)

Genes: WP_083033279.1, WP_083031261.1, WP_083033935.1, WP_083029628.1, WP_083030882.1, WP_083030576.1, WP_083029627.1, WP_083030954.1, WP_083032370.1, WP_083032739.1, WP_083033519.1, WP_083028997.1, WP_083029387.1, WP_083031038.1, WP_083033281.1, WP_083030307.1, WP_083030450.1, WP_083029210.1, WP_083033456.1, WP_083031977.1, WP_083033934.1, WP_083032207.1, WP_083030912.1, WP_083032683.1, WP_083030796.1, WP_083030794.1, WP_083028964.1, WP_083031772.1, WP_083033400.1, WP_083030464.1, WP_083030508.1, WP_083029066.1, WP_083032443.1, WP_083032449.1, WP_083030909.1, WP_083030356.1, WP_083029321.1, WP_083030417.1, WP_083031976.1, WP_083030958.1, WP_083031902.1, WP_083029468.1, WP_083031004.1, WP_083032687.1, WP_083032749.1, WP_083031954.1, WP_083033395.1, WP_083032225.1, WP_083032078.1, WP_083032309.1, WP_083032311.1, WP_083029271.1, WP_083030445.1, WP_083031500.1, WP_083031760.1